Fatty acid biosynthesis in Deinococcus arenae

Class: Lipid metabolism. Proteins placed by automatic annotation (unreviewed entries).

Member: beta-ketoacyl-[acyl-carrier-protein] synthase III (EC 2.3.1.180). Genes: fabH1 (GCM10008956_15670, A0A8H9GMW7)
  malonyl-[ACP] + acetyl-CoA + H(+) = 3-oxobutanoyl-[ACP] + CO2 + CoA [RHEA:12080]
Member: 3-oxoacyl-[acyl-carrier-protein] reductase (EC 1.1.1.100). Genes: GCM10008956_15640 (A0A8H9L688)
  a (3R)-hydroxyacyl-[ACP] + NADP(+) = a 3-oxoacyl-[ACP] + NADPH + H(+) [RHEA:17397]
Member: beta-ketoacyl-[acyl-carrier-protein] synthase I (EC 2.3.1.41); beta-ketoacyl-[acyl-carrier-protein] synthase II (EC 2.3.1.179). Genes: GCM10008956_15620 (A0A8H9L7E1)
  a fatty acyl-[ACP] + malonyl-[ACP] + H(+) = a 3-oxoacyl-[ACP] + holo-[ACP] + CO2 [RHEA:22836]
  (9Z)-hexadecenoyl-[ACP] + malonyl-[ACP] + H(+) = 3-oxo-(11Z)-octadecenoyl-[ACP] + holo-[ACP] + CO2 [RHEA:55040]
Other members. Genes: GCM10008956_19660 (A0A8H9GPG7), acpP (GCM10008956_15630, A0A8H9L7M3)
